Purine metabolism in Chlorella ohadii
Subsystem of Chlorella Ohadii GEM (fayazsoleymani/c_ohadii_GEM), a genome-scale metabolic model of Chlorella ohadii. It holds 8 reactions and 7 genes.

1. APS:ATP adenylyltransferase
   ATP + adenosine 5'-phosphosulfate → sulfate + P1,P4-bis(5'-adenosyl) tetraphosphate  (cytoplasm)
   Genes: KAI7841171.1

2. adenylosuccinate lyase
   N6-Succino-2-amino-2'-deoxyadenylate → dZMP + fumarate  (chloroplast)
   Genes: KAI7842282.1

3. guanylate kinase
   ATP + dZMP → dZDP + ADP  (cytoplasm)
   Genes: KAI7841158.1

4. nucleoside-diphosphate kinase
   dZDP + ATP → dZTP + ADP  (cytoplasm)
   Genes: (KAI7844367.1 and KAI7845218.1) or KAI7840054.1

5. adenine:NAD+ oxidoreductase
   adenine + NAD+ + H2O → 8-Hydroxyadenine + NADH + H+  (cytoplasm)
   Genes: KAI7844612.1

6. 8-hydroxyadenine:NAD+ oxidoreductase
   8-Hydroxyadenine + NAD+ + H2O → 2,8-Dihydroxyadenine + NADH + H+  (cytoplasm)
   Genes: KAI7844612.1

7. 8-hydroxyadenine:oxygen oxidoreductase
   8-Hydroxyadenine + oxygen + H2O → 2,8-Dihydroxyadenine + hydrogen peroxide  (cytoplasm)
   Genes: KAI7844612.1

8. adenine:oxygen oxidoreductase
   adenine + oxygen + H2O → 8-Hydroxyadenine + hydrogen peroxide  (cytoplasm)
   Genes: KAI7844612.1